Carbohydrate-active enzymes of one genome, by CAZy family (locus or protein name [GenBank protein]).
Glycoside Hydrolases (GH) in 41 proteins; GlycosylTransferases (GT) in 35 proteins; Carbohydrate Esterases (CE) in 1 proteins; Auxiliary Activitys (AA) in 1 proteins; Carbohydrate-Binding Modules (CBM) in 12 proteins

GH1
  D5289_10720 [AYC72453.1]
  D5289_15105 [AYC73299.1]
  D5289_07790 [AYC71930.1]
  D5289_08745 [AYC72101.1]
  D5289_07795 [AYC71931.1]
  D5289_02375 [AYC70929.1]
  D5289_10725 [AYC72454.1]
GH2
  D5289_10595 [AYC72430.1]
GH4
  D5289_14765 [AYC73246.1]
GH13
  D5289_11780 [AYC72651.1]
  D5289_11170 [AYC72541.1]
  D5289_11775 [AYC72650.1]
  D5289_11865 [AYC72668.1]
  D5289_11880 [AYC72671.1]
  D5289_12120 (TreC) [AYC72716.1]
GH25
  D5289_09045 [AYC72156.1]
  D5289_03840 [AYC71207.1]
  D5289_01195 [AYC70730.1]
  D5289_07950 [AYC73187.1]
GH31
  D5289_10755 [AYC72460.1]
  D5289_11760 [AYC72647.1]
GH32
  D5289_11855 [AYC72666.1]
GH36
  D5289_10605 [AYC72432.1]
  D5289_11845 [AYC72664.1]
GH42
  D5289_10530 [AYC72419.1]
GH65
  D5289_03695 [AYC71183.1]
  D5289_11185 [AYC72544.1]
  D5289_10740 [AYC72457.1]
  D5289_11810 [AYC72657.1]
GH73
  D5289_07260 [AYC71825.1]
  D5289_01105 [AYC70712.1]
GH78
  D5289_10540 [AYC72421.1]
  D5289_10550 [AYC72422.1]
GH85+CBM32
  D5289_11830 [AYC72661.1]
GH170
  D5289_07745 [AYC71921.1]
  D5289_10700 [AYC72450.1]
GHnc
  D5289_02190 [AYC70899.1]
GT2
  D5289_04090 [AYC71254.1]
  D5289_02535 [AYC70959.1]
  D5289_02810 [AYC71013.1]
  D5289_01305 [AYC70750.1]
  D5289_07520 [AYC71876.1]
  D5289_01325 [AYC70754.1]
  D5289_07815 [AYC71935.1]
  D5289_12150 [AYC72722.1]
  D5289_05030 [AYC71435.1]
  D5289_05310 (fragment) [AYC71488.1]
  D5289_05130 [AYC71454.1]
  D5289_01310 [AYC70751.1]
GT4
  D5289_01590 [AYC70803.1]
  D5289_06685 [AYC71719.1]
  D5289_05140 [AYC71455.1]
  D5289_08075 [AYC71975.1]
  D5289_01790 [AYC70827.1]
  D5289_07285 [AYC71830.1]
  D5289_01760 [AYC70821.1]
  D5289_08080 [AYC71976.1]
  D5289_01795 [AYC70828.1]
  D5289_01595 [AYC70804.1]
  D5289_05145 [AYC71456.1]
GT5
  D5289_11160 (GlgA) [AYC72539.1]
GT26
  D5289_13410 [AYC72950.1]
GT28
  D5289_05515 (MurG) [AYC71526.1]
GT35
  D5289_11165 (GlgP) [AYC72540.1]
GT51
  D5289_02420 [AYC70938.1]
  D5289_03785 [AYC71198.1]
GT111
  D5289_01300 [AYC70749.1]
  D5289_01360 [AYC70760.1]
GT119
  D5289_05300 [AYC71486.1]
  D5289_06325 [AYC71655.1]
GT122
  D5289_01320 [AYC70753.1]
GT125
  D5289_01345 [AYC70757.1]
CE9
  D5289_13400 (NagA) [AYC72948.1]
AA10
  D5289_03570 [AYC71160.1]
CBM34+GH13
  D5289_07700 [AYC71912.1]
CBM48+GH13
  D5289_11145 (GlgB) [AYC72536.1]
CBM50
  D5289_04320 [AYC71298.1]
  D5289_12305 [AYC72753.1]
  D5289_08085 [AYC71977.1]
  D5289_10320 [AYC72381.1]
  D5289_08090 [AYC71978.1]
  D5289_12310 [AYC72754.1]
CBM50+CBM50
  D5289_05385 [AYC71502.1]
CBM50+GHnc
  D5289_08765 [AYC72105.1]
  D5289_08760 [AYC72104.1]

Together, these records describe Lactiplantibacillus plantarum ATG-K2.